# Solute transport > primary active transport > ABC superfamily > ABC1 family > subfamily ABCB transporter

Organism: Oryza brachyantha
Source: MapMan bin assignment (PLAZA 5.0)

Genes assigned to this bin (27):
- LOC102704051 (ABC transporter B family member 19-like)
- LOC102704254 (ABC transporter B family member 25, mitochondrial-like)
- LOC102706565 (ABC transporter B family member 21-like)
- LOC102708851 (ABC transporter B family member 20-like)
- LOC102711001 (ABC transporter B family member 28)
- LOC102711178 (ABC transporter B family member 1)
- LOC102711652 (ABC transporter B family member 4-like)
- LOC102712191 (ABC transporter B family member 19-like)
- LOC102712464 (ABC transporter B family member 14-like)
- LOC102713229 (ABC transporter B family member 21-like)
- LOC102714878 (ABC transporter B family member 11-like)
- LOC102717530 (ABC transporter B family member 21-like)
- LOC102720187 (putative ABC transporter B family member 8)
- LOC102720500 (ABC transporter B family member 25, mitochondrial)
- LOC102720647 (ABC transporter B family member 4-like)
- LOC102722930 (ABC transporter B family member 2-like)
- OB01G28430
- OB01G28450
- OB01G36680
- OB01G36690
- OB01G50110
- OB02G16090
- OB02G22790
- OB03G16060
- OB03G41580
- OB04G23650
- OB05G32150

Identifier: 24.1.3.1.1
Parent bin: Solute transport > primary active transport > ABC superfamily > ABC1 family
